A KEGG organism pathway
Organism: Parvibaculum lavamentivorans (Prokaryotes > Bacteria > Alphaproteobacteria > Parvibaculum)
Derived from the reference map by orthology, which does not show that the pathway is active here.

Reactions:
- Geranylgeranyl diphosphate => Prephytoene diphosphate. 2 Geranylgeranyl diphosphate <=> Diphosphate + Prephytoene diphosphate (R02065, EC 2.5.1.32). Catalysed by 15-cis-phytoene synthase: Plav_3040.
- Prephytoene diphosphate => 15-cis-Phytoene. Prephytoene diphosphate <=> Diphosphate + 15-cis-Phytoene (R04218, EC 2.5.1.32). Catalysed by 15-cis-phytoene synthase: Plav_3040.
- Prephytoene diphosphate => 15-cis-Phytoene. Prephytoene diphosphate <=> all-trans-Phytoene + Diphosphate (R07270, EC 2.5.1.32). Catalysed by 15-cis-phytoene synthase: Plav_3040.

The pathway described above: Carotenoid biosynthesis - Parvibaculum lavamentivorans
KEGG pathway pla00906
Class: Metabolism > Metabolism of terpenoids and polyketides
